MapMan bin: External stimuli response > light > UV-A/blue light > cryptochrome-mediated photoperception > transcriptional regulator (CIB)
Species: Triticum dicoccoides
Database: MapMan bin assignment (PLAZA 5.0)
Identifier: 26.1.2.1.2
Parent bin: External stimuli response > light > UV-A/blue light > cryptochrome-mediated photoperception

Genes assigned to this bin (21):
TRIDC5BG041520 LOC119338045 TRIDC7AG034390 TRIDC7AG026690 LOC119340392 TRIDC5AG041960 LOC119311067 LOC119291119 TRIDC7AG056190 TRIDC5AG039180 LOC119278108 TRIDC3AG059850 LOC119286796 TRIDC7BG048500 TRIDC2AG039770 TRIDC7BG017260 TRIDC2BG042830 TRIDC5BG045910 LOC119294921 TRIDC7AG033130 LOC119302246
